Phospholipid metabolism in Pseudonocardia sediminis

Class: Lipid metabolism. Proteins placed by automatic annotation (unreviewed entries).

Other members. Genes: EV383_1668 (A0A4Q7USQ0)
